Pyrimidine metabolism - Shewanella violacea
KEGG pathway svo00240
Organism: Shewanella violacea (Prokaryotes > Bacteria > other Gammaproteobacteria > Shewanella)
Genes are placed on KEGG's reference pathway by orthology. The organism may not use every step.
Class: Metabolism > Nucleotide metabolism

Pyrimidine deoxyribonucleotide biosynthesis, UDP => dTTP (module M00938, complete in this genome)
(1) UDP => dUDP. dUDP + Thioredoxin disulfide + H2O <=> Thioredoxin + UDP (R02018, EC 1.17.4.1). Catalysed by ribonucleoside-diphosphate reductase alpha chain: nrdA (SVI_2064); ribonucleoside-diphosphate reductase beta chain: nrdB (SVI_2063).
(2) dUDP <=> dUTP. ATP + dUDP <=> ADP + dUTP (R02331, EC 2.7.4.6). Catalysed by nucleoside-diphosphate kinase: ndk (SVI_1598).
(3) dUTP => dUMP. dUTP + H2O <=> dUMP + Diphosphate (R02100, EC 3.6.1.23). Catalysed by dUTP diphosphatase: dut (SVI_4061).
(4) dUMP => dTMP. dUMP + 5,10-Methylenetetrahydrofolate <=> Dihydrofolate + dTMP (R02101, EC 2.1.1.45). Catalysed by thymidylate synthase: thyA (SVI_0925).
(5) dTMP => dTDP. ATP + dTMP <=> ADP + dTDP (R02094, EC 2.7.4.9). Catalysed by dTMP kinase: tmk (SVI_2572).
(6) dTDP <=> dTTP. ATP + dTDP <=> ADP + dTTP (R02093, EC 2.7.4.6). Catalysed by nucleoside-diphosphate kinase: ndk.

Pyrimidine ribonucleotide biosynthesis, UMP => UDP/UTP,CDP/CTP (module M00052, complete in this genome)
(1) UMP <=> UDP. ATP + UMP <=> ADP + UDP (R00158, EC 2.7.4.22). Catalysed by uridylate kinase: pyrH (SVI_1234).
(2) UDP <=> UTP. ATP + UDP <=> ADP + UTP (R00156, EC 2.7.4.6). Catalysed by nucleoside-diphosphate kinase: ndk.
(3) UTP => CTP. ATP + UTP + Ammonia <=> ADP + Orthophosphate + CTP (R00571, EC 6.3.4.2). Catalysed by CTP synthase: pyrG (SVI_3176). Alternatively: ATP + UTP + L-Glutamine + H2O <=> ADP + Orthophosphate + CTP + L-Glutamate (R00573, EC 6.3.4.2). Catalysed by CTP synthase: pyrG.
(4) CTP <=> CDP. ATP + CDP <=> ADP + CTP (R00570, EC 2.7.4.6). Catalysed by nucleoside-diphosphate kinase: ndk.

Deoxyribonucleotide biosynthesis, ADP/GDP/CDP/UDP => dATP/dGTP/dCTP/dUTP (module M00053, complete in this genome)
(1) ADP => dADP. dADP + Thioredoxin disulfide + H2O <=> Thioredoxin + ADP (R02017, EC 1.17.4.1). Catalysed by ribonucleoside-diphosphate reductase alpha chain: nrdA; ribonucleoside-diphosphate reductase beta chain: nrdB.
(2) dADP => dATP. ATP + dADP <=> ADP + dATP (R01137, EC 2.7.4.6). Catalysed by nucleoside-diphosphate kinase: ndk.
(3) New starting compound: GDP => dGDP. dGDP + Thioredoxin disulfide + H2O <=> GDP + Thioredoxin (R02019, EC 1.17.4.1). Catalysed by ribonucleoside-diphosphate reductase alpha chain: nrdA; ribonucleoside-diphosphate reductase beta chain: nrdB.
(4) dGDP => dGTP. ATP + dGDP <=> ADP + dGTP (R01857, EC 2.7.4.6). Catalysed by nucleoside-diphosphate kinase: ndk.
(5) New starting compound: CDP => dCDP. dCDP + Thioredoxin disulfide + H2O <=> Thioredoxin + CDP (R02024, EC 1.17.4.1). Catalysed by ribonucleoside-diphosphate reductase alpha chain: nrdA; ribonucleoside-diphosphate reductase beta chain: nrdB.
(6) dCDP <=> dCTP. ATP + dCDP <=> ADP + dCTP (R02326, EC 2.7.4.6). Catalysed by nucleoside-diphosphate kinase: ndk.
(7) New starting compound: UDP => dUDP. Reaction R02018 (nrdA, nrdB), as in step 1 of module M00938.
(8) dUDP <=> dUTP. Reaction R02331 (ndk), as in step 2 of module M00938.

De novo pyrimidine biosynthesis, glutamine (+ PRPP) => UMP (module M00051, partly present)
(1) L-Glutamine => Carbamoyl phosphate. 2 ATP + L-Glutamine + HCO3- + H2O <=> 2 ADP + Orthophosphate + L-Glutamate + Carbamoyl phosphate (R00575, EC 6.3.5.5). Catalysed by carbamoyl-phosphate synthase large subunit: carB (SVI_3305); carbamoyl-phosphate synthase small subunit: carA (SVI_3306).
(2) Carbamoyl phosphate => N-Carbamoyl-L-aspartate. Carbamoyl phosphate + L-Aspartate <=> Orthophosphate + N-Carbamoyl-L-aspartate (R01397, EC 2.1.3.2). Catalysed by aspartate carbamoyltransferase catalytic subunit: pyrB (SVI_0896).
(3) N-Carbamoyl-L-aspartate <=> (S)-Dihydroorotate. (S)-Dihydroorotate + H2O <=> N-Carbamoyl-L-aspartate (R01993, EC 3.5.2.3). Catalysed by dihydroorotase: pyrC (SVI_3486).
(4) (S)-Dihydroorotate <=> Orotate. (S)-Dihydroorotate + Fumarate <=> Orotate + Succinate (R01867, EC 1.3.98.1). Catalysed by dihydroorotate dehydrogenase (fumarate): pyrD-2 (SVI_3253). Alternatively: (S)-Dihydroorotate + Quinone <=> Orotate + Hydroquinone (R01868, EC 1.3.5.2). Catalysed by dihydroorotate dehydrogenase: pyrD-1 (SVI_1858).
(5) Orotate + 5-Phospho-alpha-D-ribose 1-diphosphate <=> Orotidine 5'-phosphate. Orotidine 5'-phosphate + Diphosphate <=> Orotate + 5-Phospho-alpha-D-ribose 1-diphosphate (R01870, EC 2.4.2.10). Catalysed by orotate phosphoribosyltransferase: pyrE (SVI_4065).
(6) Orotidine 5'-phosphate => UMP. Orotidine 5'-phosphate <=> UMP + CO2 (R00965, EC 4.1.1.23). Catalysed by orotidine-5'-phosphate decarboxylase: pyrF (SVI_2078).

Further reactions
  Uracil => UMP. UMP + Diphosphate <=> Uracil + 5-Phospho-alpha-D-ribose 1-diphosphate (R00966, EC 2.4.2.9). Catalysed by uracil phosphoribosyltransferase: upp (SVI_1780).
  UMP => Uridine. UMP + H2O <=> Uridine + Orthophosphate (R00963, EC 3.1.3.5, 3.1.3.-). Catalysed by 5'-nucleotidase: SVI_1370, SVI_2598; 5'-nucleotidase: nagD (SVI_1777); 5'/3'-nucleotidase: SVI_0022, surE (SVI_3170); pyrimidine 5'-nucleotidase: SVI_3914; 5'-nucleotidase / UDP-sugar diphosphatase: nutA (SVI_2596).
  Uridine => UMP. ATP + Uridine <=> ADP + UMP (R00964, EC 2.7.1.48). Catalysed by uridine kinase: udk (SVI_2576).
  UMP => Uracil. UMP + H2O <=> Uracil + D-Ribose 5-phosphate (R12955, EC 3.2.2.10). Catalysed by pyrimidine/purine-5'-nucleotide nucleosidase: SVI_1143.
  Uridine => UMP. UTP + Uridine <=> UDP + UMP (R00967). Catalysed by uridine kinase: udk.
  Uridine => UMP. GTP + Uridine <=> GDP + UMP (R00968, EC 2.7.1.48). Catalysed by uridine kinase: udk.
  Uridine => UMP. ITP + Uridine <=> IDP + UMP (R00970). Catalysed by uridine kinase: udk.
  Uridine <=> Uracil. Uridine + Orthophosphate <=> Uracil + alpha-D-Ribose 1-phosphate (R01876, EC 2.4.2.2, 2.4.2.3). Catalysed by uridine phosphorylase: udp (SVI_3884); purine/pyrimidine-nucleoside phosphorylase: SVI_0388.
  Uridine => UMP. dGTP + Uridine <=> dGDP + UMP (R01880). Catalysed by uridine kinase: udk.
  Uridine => UMP. dTTP + Uridine <=> dTDP + UMP (R02097). Catalysed by uridine kinase: udk.
  Uridine => UMP. dCTP + Uridine <=> dCDP + UMP (R02327). Catalysed by uridine kinase: udk.
  Uridine => UMP. dUTP + Uridine <=> dUDP + UMP (R02332). Catalysed by uridine kinase: udk.
  dUMP => dUDP. ATP + dUMP <=> ADP + dUDP (R02098, EC 2.7.4.9). Catalysed by dTMP kinase: tmk.
  dUMP => Deoxyuridine. dUMP + H2O <=> Deoxyuridine + Orthophosphate (R02102, EC 3.1.3.5, 3.1.3.89, 3.1.3.-). Catalysed by 5'-nucleotidase: SVI_1370, SVI_2598; 5'-nucleotidase: nagD; 5'/3'-nucleotidase: SVI_0022, surE; 5'-deoxynucleotidase: SVI_2028; pyrimidine 5'-nucleotidase: SVI_3914; 5'-nucleotidase / UDP-sugar diphosphatase: nutA.
  Deoxyuridine => dUMP. ATP + Deoxyuridine <=> ADP + dUMP (R02099, EC 2.7.1.21). Catalysed by thymidine kinase: tdk (SVI_1271).
  Deoxyuridine <=> Uracil. Deoxyuridine + Orthophosphate <=> Uracil + 2-Deoxy-D-ribose 1-phosphate (R02484, EC 2.4.2.3, 2.4.2.4). Catalysed by uridine phosphorylase: udp; thymidine phosphorylase: deoA (SVI_3277).
  dTMP => Thymidine. dTMP + H2O <=> Thymidine + Orthophosphate (R01569, EC 3.1.3.5, 3.1.3.89, 3.1.3.-). Catalysed by 5'-nucleotidase: SVI_1370, SVI_2598; 5'-nucleotidase: nagD; 5'/3'-nucleotidase: SVI_0022, surE; 5'-deoxynucleotidase: SVI_2028; pyrimidine 5'-nucleotidase: SVI_3914; 5'-nucleotidase / UDP-sugar diphosphatase: nutA.
  Thymidine => dTMP. ATP + Thymidine <=> ADP + dTMP (R01567, EC 2.7.1.21). Catalysed by thymidine kinase: tdk.
  dTMP => Thymine. dTMP + H2O <=> Thymine + 2-Deoxy-D-ribose 1-phosphate (R12956, EC 3.2.2.10). Catalysed by pyrimidine/purine-5'-nucleotide nucleosidase: SVI_1143.
  Thymidine <=> Thymine + 2-Deoxy-D-ribose 1-phosphate. Thymidine + Orthophosphate <=> Thymine + 2-Deoxy-D-ribose 1-phosphate (R01570, EC 2.4.2.2, 2.4.2.4). Catalysed by thymidine phosphorylase: deoA; purine/pyrimidine-nucleoside phosphorylase: SVI_0388.
  dTTP => dTMP. dTTP + H2O <=> dTMP + Diphosphate (R11323, EC 3.6.1.9, 3.6.1.-). Catalysed by nucleoside triphosphate diphosphatase: SVI_3177; nucleoside triphosphate pyrophosphatase: maf (SVI_0306).
  UTP => UMP. UTP + H2O <=> UMP + Diphosphate (R00662, EC 3.6.1.9, 3.6.1.-). Catalysed by nucleoside triphosphate diphosphatase: SVI_3177; nucleoside triphosphate pyrophosphatase: maf; UTP pyrophosphatase: SVI_2939.
  UTP => dUTP. UTP + Formate <=> dUTP + CO2 + H2O (R11635, EC 1.1.98.6). Catalysed by ribonucleoside-triphosphate reductase (formate): nrdD (SVI_2930).
  CTP => CMP. CTP + H2O <=> CMP + Diphosphate (R00515, EC 3.6.1.9, 3.6.1.-). Catalysed by nucleoside triphosphate diphosphatase: SVI_3177; nucleoside triphosphate pyrophosphatase: maf.
  CMP => Cytosine. CMP + H2O <=> Cytosine + D-Ribose 5-phosphate (R00510, EC 3.2.2.10). Catalysed by pyrimidine/purine-5'-nucleotide nucleosidase: SVI_1143.
  Cytosine <=> Cytidine. Cytidine + Orthophosphate <=> Cytosine + alpha-D-Ribose 1-phosphate (R02296, EC 2.4.2.2). Catalysed by purine/pyrimidine-nucleoside phosphorylase: SVI_0388.
  Cytidine => CMP. ATP + Cytidine <=> ADP + CMP (R00513, EC 2.7.1.48). Catalysed by uridine kinase: udk.
  CMP => Cytidine. CMP + H2O <=> Cytidine + Orthophosphate (R00511, EC 3.1.3.5, 3.1.3.-). Catalysed by 5'-nucleotidase: SVI_1370, SVI_2598; 5'-nucleotidase: nagD; 5'/3'-nucleotidase: SVI_0022, surE; pyrimidine 5'-nucleotidase: SVI_3914; 5'-nucleotidase / UDP-sugar diphosphatase: nutA.
  Cytidine => CMP. UTP + Cytidine <=> UDP + CMP (R00516). Catalysed by uridine kinase: udk.
  CMP <=> CDP. ATP + CMP <=> ADP + CDP (R00512, EC 2.7.4.25). Catalysed by CMP/dCMP kinase: cmk (SVI_2073).
  dCMP => dUMP. dCMP + H2O <=> dUMP + Ammonia (R01663, EC 3.5.4.12). Catalysed by dCMP deaminase: SVI_3528.
  dCMP => Deoxycytidine. dCMP + H2O <=> Deoxycytidine + Orthophosphate (R01664, EC 3.1.3.5, 3.1.3.89, 3.1.3.-). Catalysed by 5'-nucleotidase: SVI_1370, SVI_2598; 5'-nucleotidase: nagD; 5'/3'-nucleotidase: SVI_0022, surE; 5'-deoxynucleotidase: SVI_2028; pyrimidine 5'-nucleotidase: SVI_3914; 5'-nucleotidase / UDP-sugar diphosphatase: nutA.
  dCMP <=> dCDP. ATP + dCMP <=> ADP + dCDP (R01665, EC 2.7.4.25). Catalysed by CMP/dCMP kinase: cmk.
  2'-Deoxy-5-hydroxymethylcytidine-5'-diphosphate => 2'-Deoxy-5-hydroxymethylcytidine-5'-triphosphate. 2'-Deoxy-5-hydroxymethylcytidine-5'-diphosphate + ATP <=> 2'-Deoxy-5-hydroxymethylcytidine-5'-triphosphate + ADP (R00139, EC 2.7.4.6). Catalysed by nucleoside-diphosphate kinase: ndk.
  Deoxycytidine => Deoxyuridine. Deoxycytidine + H2O <=> Deoxyuridine + Ammonia (R02485, EC 3.5.4.5). Catalysed by cytidine deaminase: cdd (SVI_2538).
  Cytidine => CMP. GTP + Cytidine <=> GDP + CMP (R00517, EC 2.7.1.48). Catalysed by uridine kinase: udk.
  Cytidine => CMP. dATP + Cytidine <=> dADP + CMP (R01548). Catalysed by uridine kinase: udk.
  Cytidine => Uridine. Cytidine + H2O <=> Uridine + Ammonia (R01878, EC 3.5.4.5). Catalysed by cytidine deaminase: cdd.
  Cytidine => CMP. dGTP + Cytidine <=> dGDP + CMP (R02091). Catalysed by uridine kinase: udk.
  Cytidine => CMP. dCTP + Cytidine <=> dCDP + CMP (R02371). Catalysed by uridine kinase: udk.
  Cytidine => CMP. dUTP + Cytidine <=> dUDP + CMP (R02372). Catalysed by uridine kinase: udk.
  CTP => dCTP. CTP + Formate <=> dCTP + CO2 + H2O (R11636, EC 1.1.98.6). Catalysed by ribonucleoside-triphosphate reductase (formate): nrdD.
  2',3'-Cyclic UMP => 3'-UMP. 2',3'-Cyclic UMP + H2O <=> 3'-UMP (R03538, EC 3.1.4.16). Catalysed by 2',3'-cyclic-nucleotide 2'-phosphodiesterase / 3'-nucleotidase: cpdB (SVI_2623).
  3'-UMP => Uridine. 3'-UMP + H2O <=> Uridine + Orthophosphate (R01877, EC 3.1.3.6). Catalysed by 2',3'-cyclic-nucleotide 2'-phosphodiesterase / 3'-nucleotidase: cpdB; 5'/3'-nucleotidase: SVI_0022, surE.
  2',3'-Cyclic CMP => 3'-CMP. 2',3'-Cyclic CMP + H2O <=> 3'-CMP (R03929, EC 3.1.4.16). Catalysed by 2',3'-cyclic-nucleotide 2'-phosphodiesterase / 3'-nucleotidase: cpdB.
  3'-CMP => Cytidine. 3'-CMP + H2O <=> Cytidine + Orthophosphate (R02370, EC 3.1.3.6). Catalysed by 2',3'-cyclic-nucleotide 2'-phosphodiesterase / 3'-nucleotidase: cpdB; 5'/3'-nucleotidase: SVI_0022, surE.

Modules complete in this genome
  Pyrimidine ribonucleotide biosynthesis, UMP => UDP/UTP,CDP/CTP (M00052)
  Deoxyribonucleotide biosynthesis, ADP/GDP/CDP/UDP => dATP/dGTP/dCTP/dUTP (M00053)
  Pyrimidine deoxyribonucleotide biosynthesis, UDP => dTTP (M00938)
